# Vancomycin resistance - Actinomyces urogenitalis
KEGG pathway auo01502
Organism: Actinomyces urogenitalis (Prokaryotes > Bacteria > Actinomycetota > Actinomyces)
Derived from the reference map by orthology, which does not show that the pathway is active here.
Only part of this genome's gene assignments is listed here.
Class: Human Diseases > Drug resistance: antimicrobial

[Interactions and regulation (reference wiring, genes placed by orthology)]
Vancomycin is linked to R3I39_04070 [vanSAc] (relation type not given).

[Genes]
mraY (R3I39_09885): phospho-N-acetylmuramoyl-pentapeptide-transferase [K01000; EC 2.7.8.13]
alr (R3I39_00100): alanine racemase [K01775; EC 5.1.1.1]
R3I39_02645: D-alanine--D-alanine ligase [K01921; EC 6.3.2.4]
R3I39_07070: D-alanine--D-alanine ligase family protein [K01921; EC 6.3.2.4]
murF (R3I39_09890): UDP-N-acetylmuramoyl-tripeptide--D-alanyl-D-alanine ligase [K01929; EC 6.3.2.10]
R3I39_09870: UDP-N-acetylglucosamine--N-acetylmuramyl-(pentapeptide) pyrophosphoryl-undecaprenol N-acetylglucosamine transferase [K02563; EC 2.4.1.227]
R3I39_04070: HAMP domain-containing sensor histidine kinase [K18351; EC 2.7.13.3]
